# Cyanoamino acid metabolism - Clostridium intestinale
KEGG pathway cint00460
Organism: Clostridium intestinale (Prokaryotes > Bacteria > Clostridia > Clostridium)
Derived from the reference map by orthology, which does not show that the pathway is active here.
Only part of this genome's gene assignments is listed here.
Class: Metabolism > Metabolism of other amino acids

Reactions:
- Dhurrin => (S)-4-Hydroxymandelonitrile. Dhurrin + H2O <=> (S)-4-Hydroxymandelonitrile + beta-D-Glucose (R10035, EC 3.2.1.21). Catalysed by beta-glucosidase: bglX (HZF06_03440); beta-glucosidase: HZF06_18020.
- Prunasin => Mandelonitrile. Prunasin + H2O <=> Mandelonitrile + D-Glucose (R02558, EC 3.2.1.21). Catalysed by beta-glucosidase: bglX; beta-glucosidase: HZF06_18020.
- Amygdalin => Prunasin. Prunasin + D-Glucose <=> Amygdalin + H2O (R02985, EC 3.2.1.21). Catalysed by beta-glucosidase: bglX; beta-glucosidase: HZF06_18020.
- Lotaustralin => (2R)-2-Hydroxy-2-methylbutanenitrile. Lotaustralin + H2O <=> (2R)-2-Hydroxy-2-methylbutanenitrile + beta-D-Glucose (R10039, EC 3.2.1.21). Catalysed by beta-glucosidase: bglX; beta-glucosidase: HZF06_18020.
- Linamarin => Acetone cyanohydrin. Linamarin + H2O <=> Acetone cyanohydrin + beta-D-Glucose (R10040, EC 3.2.1.21). Catalysed by beta-glucosidase: bglX; beta-glucosidase: HZF06_18020.
